# Glycine, serine and threonine metabolism - Trichoplusia ni (cabbage looper)
KEGG pathway tnl00260
Organism: Trichoplusia ni (cabbage looper) (Eukaryotes > Animals > Insects > Lepidoptera)
Genes are placed on KEGG's reference pathway by orthology. The organism may not use every step.
Class: Metabolism > Amino acid metabolism

Serine is derived from 3-phospho-D-glycerate, an intermediate of glycolysis, and glycine is derived from serine. Threonine is an essential amino acid, which animals cannot synthesize. In bacteria and plants, threonine is derived from aspartate.

## Serine biosynthesis, glycerate-3P => serine (module M00020, complete in this genome)
Step 1: 3-Phospho-D-glycerate <=> 3-Phosphonooxypyruvate. 3-Phospho-D-glycerate + NAD+ <=> 3-Phosphonooxypyruvate + NADH + H+ (R01513, EC 1.1.1.95). Catalysed by D-3-phosphoglycerate dehydrogenase / 2-oxoglutarate reductase: 113496177.
Step 2: 3-Phosphonooxypyruvate <=> O-Phospho-L-serine. O-Phospho-L-serine + 2-Oxoglutarate <=> 3-Phosphonooxypyruvate + L-Glutamate (R04173, EC 2.6.1.52). Catalysed by phosphoserine aminotransferase: Psat1 (113500574).
Step 3: O-Phospho-L-serine => L-Serine. O-Phospho-L-serine + H2O <=> L-Serine + Orthophosphate (R00582, EC 3.1.3.3). Catalysed by phosphoserine phosphatase: aay (113502035).

## Betaine biosynthesis, choline => betaine (module M00555, complete in this genome)
Step 1: Choline => Betaine aldehyde. Choline + Acceptor <=> Betaine aldehyde + Reduced acceptor (R01025, EC 1.1.99.1). Catalysed by choline dehydrogenase: 113492200, 113503158.
Step 2: Betaine aldehyde => Betaine. Betaine aldehyde + NAD+ + H2O <=> Betaine + NADH + 2 H+ (R02565, EC 1.2.1.8). Catalysed by aldehyde dehydrogenase family 7 member A1: Aldh7A1 (113491734). Alternatively: Betaine aldehyde + NADP+ + H2O <=> Betaine + NADPH + 2 H+ (R02566, EC 1.2.1.8). Catalysed by aldehyde dehydrogenase family 7 member A1: Aldh7A1.

## Glycine cleavage system (module M00621, complete in this genome)
Step 1: Glycine + Lipoylprotein <=> [Protein]-S8-aminomethyldihydrolipoyllysine + CO2 (R03425, EC 1.4.4.2). Catalysed by glycine cleavage system P protein (glycine dehydrogenase): 113502413, 113506885.
Step 2: [Protein]-S8-aminomethyldihydrolipoyllysine + Tetrahydrofolate <=> Dihydrolipoylprotein + 5,10-Methylenetetrahydrofolate + Ammonia (R04125, EC 2.1.2.10). Catalysed by glycine cleavage system T protein (aminomethyltransferase): 113499517.
Step 3: Dihydrolipoylprotein => Lipoylprotein. Dihydrolipoylprotein + NAD+ <=> Lipoylprotein + NADH + H+ (R03815, EC 1.8.1.4). Catalysed by dihydrolipoyl dehydrogenase: DLDH (113502406).
Step 4: From the substrate of step 2: Glycine + Tetrahydrofolate => Ammonia + 5,10-Methylenetetrahydrofolate. Glycine + Tetrahydrofolate + NAD+ <=> 5,10-Methylenetetrahydrofolate + Ammonia + CO2 + NADH + H+ (R01221, EC 1.4.1.27). Catalysed by glycine cleavage system P protein (glycine dehydrogenase): 113502413, 113506885; dihydrolipoyl dehydrogenase: DLDH; glycine cleavage system T protein (aminomethyltransferase): 113499517; glycine cleavage system H protein: 113497827, 113504298.

## Cysteine biosynthesis, homocysteine + serine => cysteine (module M00338, complete in this genome)
Step 1: L-Serine + L-Homocysteine => L-Cystathionine. L-Serine + L-Homocysteine <=> L-Cystathionine + H2O (R01290, EC 4.2.1.22). Catalysed by cystathionine beta-synthase: 113504890, 113504891, 113504942, 113505017.
Step 2: L-Cystathionine <=> L-Cysteine. L-Cystathionine + H2O <=> L-Cysteine + Ammonia + 2-Oxobutanoate (R01001, EC 4.4.1.1). Catalysed by cystathionine gamma-lyase: 113501889, 113502162, 113502163, 113502164.

## Further reactions
* Glycine <=> L-Serine. 5,10-Methylenetetrahydrofolate + Glycine + H2O <=> Tetrahydrofolate + L-Serine (R00945, EC 2.1.2.1). Catalysed by glycine hydroxymethyltransferase: Shmt (113491873).
* L-Serine => Pyruvate. L-Serine <=> Pyruvate + Ammonia (R00220, EC 4.3.1.19). Catalysed by threonine dehydratase: 113504741, 113504742, 113504743, 113504747, 113504756, 113504757, 113504968, 113504970, 113504975, 113504984, 113506708, 113506710, 113506738.
* Sarcosine => Glycine. Sarcosine + Tetrahydrofolate + Electron-transferring flavoprotein <=> Glycine + 5,10-Methylenetetrahydrofolate + Reduced electron-transferring flavoprotein (R00611, EC 1.5.8.3). Catalysed by sarcosine dehydrogenase: Sardh (113492560).
* L-Threonine <=> Glycine. L-Threonine <=> Glycine + Acetaldehyde (R00751, EC 4.1.2.48). Catalysed by threonine aldolase: 113492217.
* Glycine => Glyoxylate. Glycine + H2O + Oxygen <=> Glyoxylate + Ammonia + Hydrogen peroxide (R00366, EC 1.4.3.3). Catalysed by D-amino-acid oxidase: Daao2 (113493810).
* Glycine <=> Sarcosine. S-Adenosyl-L-methionine + Glycine <=> S-Adenosyl-L-homocysteine + Sarcosine (R00367, EC 2.1.1.20). Catalysed by glycine N-methyltransferase: 113506686, 113508201.
* Glycine <=> L-2-Amino-3-oxobutanoic acid. Acetyl-CoA + Glycine <=> CoA + L-2-Amino-3-oxobutanoic acid (R00371, EC 2.3.1.29). Catalysed by glycine C-acetyltransferase: Gcat (113503978).
* Glycine <=> Glyoxylate. Glycine + 2-Oxoglutarate <=> Glyoxylate + L-Glutamate (R00372, EC 2.6.1.44). Catalysed by alanine-glyoxylate transaminase / (R)-3-amino-2-methylpropionate-pyruvate transaminase: 113498037; alanine-glyoxylate transaminase / serine-glyoxylate transaminase / serine-pyruvate transaminase: 113498878, 113498974, 113506345, 113506346.
* Glycine => 5-Aminolevulinate. Succinyl-CoA + Glycine <=> 5-Aminolevulinate + CoA + CO2 (R00830, EC 2.3.1.37). Catalysed by 5-aminolevulinate synthase: Alas (113500512).
* Glycine <=> L-Allothreonine. L-Allothreonine <=> Glycine + Acetaldehyde (R06171, EC 4.1.2.48). Catalysed by threonine aldolase: 113492217.
* L-Threonine => 2-Oxobutanoate. L-Threonine <=> 2-Oxobutanoate + Ammonia (R00996, EC 4.3.1.19). Catalysed by threonine dehydratase: 113504741, 113504742, 113504743, 113504747, 113504756, 113504757, 113504968, 113504970, 113504975, 113504984, 113506708, 113506710, 113506738.
* L-Threonine => L-2-Amino-3-oxobutanoic acid. L-Threonine + NAD+ <=> L-2-Amino-3-oxobutanoic acid + NADH + H+ (R01465, EC 1.1.1.103). Catalysed by threonine 3-dehydrogenase: Tdh (113501488).
* L-Serine <=> Hydroxypyruvate. L-Serine + Pyruvate <=> Hydroxypyruvate + L-Alanine (R00585, EC 2.6.1.51). Catalysed by alanine-glyoxylate transaminase / serine-glyoxylate transaminase / serine-pyruvate transaminase: 113498878, 113498974, 113506345, 113506346.
* L-Serine <=> Glycine. L-Serine + Glyoxylate <=> Hydroxypyruvate + Glycine (R00588, EC 2.6.1.45). Catalysed by alanine-glyoxylate transaminase / serine-glyoxylate transaminase / serine-pyruvate transaminase: 113498878, 113498974, 113506345, 113506346.
* L-Serine => L-Cysteine. L-Serine + Hydrogen sulfide <=> L-Cysteine + H2O (R00891, EC 4.2.1.22). Catalysed by cystathionine beta-synthase: 113504890, 113504891, 113504942, 113505017.
* D-Glycerate <=> Hydroxypyruvate. D-Glycerate + NAD+ <=> Hydroxypyruvate + NADH + H+ (R01388, EC 1.1.1.81). Catalysed by glyoxylate/hydroxypyruvate reductase: 113497192, 113497316, 113507140.
* D-Glycerate <=> Hydroxypyruvate. D-Glycerate + NADP+ <=> Hydroxypyruvate + NADPH + H+ (R01392, EC 1.1.1.79, 1.1.1.81). Catalysed by glyoxylate/hydroxypyruvate reductase: 113497192, 113497316, 113507140.
* D-Glycerate => 2-Phospho-D-glycerate. D-Glycerate + ATP <=> 2-Phospho-D-glycerate + ADP (R08572, EC 2.7.1.165). Catalysed by glycerate 2-kinase: 113495301.
* 2-Phospho-D-glycerate <=> 3-Phospho-D-glycerate (R01518, EC 5.4.2.11). Catalysed by 2,3-bisphosphoglycerate-dependent phosphoglycerate mutase: Pglym (113503204), 113506529.

## Modules complete in this genome
* Serine biosynthesis, glycerate-3P => serine (M00020)
* Cysteine biosynthesis, homocysteine + serine => cysteine (M00338)
* Betaine biosynthesis, choline => betaine (M00555)
* Glycine cleavage system (M00621)
